Nitrogen metabolism - Venatoribacter cucullus
KEGG pathway vcw00910
Organism: Venatoribacter cucullus (Prokaryotes > Bacteria > other Gammaproteobacteria > Venatoribacter)
Derived from the reference map by orthology, which does not show that the pathway is active here.
Class: Metabolism > Energy metabolism

[Denitrification, nitrate => nitrogen (module M00529, complete in this genome)]
1) Nitrate <=> Nitrite. Nitrite + Acceptor + H2O <=> Nitrate + Reduced acceptor (R00798, EC 1.7.99.-). Catalysed by nitrate reductase / nitrite oxidoreductase, alpha subunit: GJQ55_05115; nitrate reductase / nitrite oxidoreductase, beta subunit: narH (GJQ55_05120); assimilatory nitrate reductase catalytic subunit: GJQ55_05750; nitrate reductase gamma subunit: narI (GJQ55_05130).
2) Nitrite => Nitric oxide. Nitric oxide + H2O + Ferricytochrome c <=> Nitrite + Ferrocytochrome c + H+ (R00783, EC 1.7.2.1). Catalysed by nitrite reductase (NO-forming) / hydroxylamine reductase: GJQ55_05090. Alternatively: Nitric oxide + H2O + Oxidized azurin <=> Nitrite + Reduced azurin + H+ (R00785, EC 1.7.2.1). Catalysed by nitrite reductase (NO-forming) / hydroxylamine reductase: GJQ55_05090.
3) Nitric oxide => Nitrous oxide. 2 Nitric oxide + 2 Ferrocytochrome c + 2 H+ <=> Nitrous oxide + 2 Ferricytochrome c + H2O (R00294, EC 1.7.2.5). Catalysed by nitric oxide reductase subunit C: GJQ55_05075; nitric oxide reductase subunit B: GJQ55_05070.
4) Nitrous oxide => Nitrogen. Nitrogen + 2 Ferricytochrome c + H2O <=> Nitrous oxide + 2 Ferrocytochrome c + 2 H+ (R02804, EC 1.7.2.4). Catalysed by nitrous-oxide reductase: GJQ55_00910.

[Dissimilatory nitrate reduction, nitrate => ammonia (module M00530, complete in this genome)]
1) Nitrate => Nitrite. Reaction R00798 (GJQ55_05115, narH, GJQ55_05750, narI), as in step 1 of module M00529. Alternatively: Nitrate + Hydroquinone <=> Nitrite + Quinone + H2O (R09497, EC 1.7.5.1). Catalysed by nitrate reductase / nitrite oxidoreductase, alpha subunit: GJQ55_05115; nitrate reductase / nitrite oxidoreductase, beta subunit: narH; nitrate reductase gamma subunit: narI.
2) Nitrite => Ammonia. Ammonia + 3 NAD+ + 2 H2O <=> Nitrite + 3 NADH + 3 H+ (R00787, EC 1.7.1.15, 1.7.1.4). Catalysed by nitrite reductase (NADH) large subunit: nirB (GJQ55_05755); nitrite reductase (NADH) small subunit: nirD (GJQ55_05760); nitrite reductase [NAD(P)H] large subunit: GJQ55_05765.

[Further reactions]
Nitrite => Ammonia. Ammonia + 3 NADP+ + 2 H2O <=> Nitrite + 3 NADPH + 3 H+ (R00789, EC 1.7.1.4). Catalysed by nitrite reductase [NAD(P)H] large subunit: GJQ55_05765.
Ammonia => L-Glutamine. ATP + L-Glutamate + Ammonia <=> ADP + Orthophosphate + L-Glutamine (R00253, EC 6.3.1.2). Catalysed by glutamine synthetase: GJQ55_00430.
L-Glutamate <=> Ammonia. L-Glutamate + NAD+ + H2O <=> 2-Oxoglutarate + Ammonia + NADH + H+ (R00243, EC 1.4.1.2). Catalysed by glutamate dehydrogenase: GJQ55_08685.
L-Glutamate <=> Ammonia. L-Glutamate + NADP+ + H2O <=> 2-Oxoglutarate + Ammonia + NADPH + H+ (R00248, EC 1.4.1.13, 1.4.1.4). Catalysed by glutamate dehydrogenase (NADP+): GJQ55_12435; glutamate synthase (NADPH) large chain: gltB (GJQ55_11835); glutamate synthase (NADPH) small chain: GJQ55_11830.
L-Glutamine => L-Glutamate. 2 L-Glutamate + NADP+ <=> L-Glutamine + 2-Oxoglutarate + NADPH + H+ (R00114, EC 1.4.1.13). Catalysed by glutamate synthase (NADPH) large chain: gltB; glutamate synthase (NADPH) small chain: GJQ55_11830.
CO2 => HCO3-. HCO3- + H+ <=> CO2 + H2O (R10092, EC 4.2.1.1). Catalysed by carbonic anhydrase: GJQ55_11705.
Hydroxylamine => Ammonia. Ammonia + NAD+ + H2O <=> Hydroxylamine + NADH + H+ (R00143, EC 1.7.99.1). Catalysed by nitrite reductase (NO-forming) / hydroxylamine reductase: GJQ55_05090.

[Other genes on the map]
GJQ55_05145: antiporter [K02575]
GJQ55_05155: MFS transporter [K02575]
GJQ55_05795: bicarbonate-binding protein [K15576]
ntrB (GJQ55_05790): nitrate ABC transporter permease [K15577]
GJQ55_05785: ATP-binding cassette domain-containing protein [K15578; EC 7.3.2.4]

[Modules complete in this genome]
Denitrification, nitrate => nitrogen (M00529)
Dissimilatory nitrate reduction, nitrate => ammonia (M00530)
